# Phytohormone action > auxin > biosynthesis

Organism: Lupinus albus
Source: MapMan bin assignment (PLAZA 5.0)

Phytohormone action > auxin > biosynthesis > indole-3-pyruvic acid (IPyA) pathway (19):
Lalb_Chr02g0152901, Lalb_Chr03g0036831, Lalb_Chr04g0259701, Lalb_Chr05g0222851, Lalb_Chr06g0170881, Lalb_Chr07g0182871, Lalb_Chr08g0243301, Lalb_Chr09g0326201, Lalb_Chr11g0068371, Lalb_Chr12g0201791, Lalb_Chr13g0296581, Lalb_Chr14g0361961, Lalb_Chr15g0078781, Lalb_Chr19g0128611, Lalb_Chr20g0113381, Lalb_Chr22g0352811, Lalb_Chr22g0361601, Lalb_Chr23g0269411, Lalb_Chr25g0289741

Phytohormone action > auxin > biosynthesis > indole-3-acetamide (IAM) pathway (1):
Lalb_Chr21g0310741

Identifier: 11.2.1
Parent bin: Phytohormone action > auxin
Child terms with annotated genes: Phytohormone action > auxin > biosynthesis > indole-3-pyruvic acid (IPyA) pathway (19); Phytohormone action > auxin > biosynthesis > indole-3-acetamide (IAM) pathway (1)
